Exchange and demand reactions in Yeguia hominis
Subsystem of 2763662.3 (emmamglass/ProbioticsAndWomensHealth), a genome-scale metabolic model of Yeguia hominis. It holds 49 reactions.

Boundary reactions, extracellular, both ways: L-Valine; Citrate; BIOT; L-Methionine; Pyridoxol; L-Leucine; Na+; Cl-; D-Fructose; L-Histidine; L-Tyrosine; L-Tryptophan; PAN; Riboflavin; Ca2+; L-Alanine; Adenosine; Co2+; Mn2+; Phosphate; Thiamin; L-Phenylalanine; Cytidine; Mg; L-Proline; L-Threonine; L-Glutamate; K+; Oxaloacetate; Fe2+; Tetrathionate; Citrulline; Folate; D-fructose-6-phosphate; H+; H2O; Sulfite; methymenaquinol 7; L-Arginine; L-Asparagine; L-Aspartate; L-Cysteine; L-Glutamine; Glycine; L-Isoleucine; L-Lysine; L-Serine; D-Glucose.
Boundary reactions, cytosol, leaves the system: Biomass.